AGORA2 Flavobacterium cheniae DSM 22462: genome-scale metabolic model of Flavobacterium cheniae DSM 22462 (version 2.01)
AGORA2 reconstructs the metabolism of human-associated microbes: drafts from KBase/ModelSEED refined with the DEMETER pipeline (Heinken et al. 2023, PMID 36658342).

The model has 947 reactions, 921 metabolites and 482 genes. Metabolites by compartment: cytosol 789, extracellular space 66, periplasm 66.

Subsystems (reactions, genes):
- Transport, periplasmatic: 133, 0
- Fatty acid synthesis: 105, 9
- Glycerophospholipid metabolism: 93, 11
- Exchange/demand reaction: 73, 99
- Nucleotide interconversion: 52, 23
- Valine, leucine, and isoleucine metabolism: 33, 21
- Lipopolysaccharide biosynthesis: 30, 12
- Folate metabolism: 21, 17
- Ubiquinone and other terpenoid-quinone biosynthesis: 19, 6
- Glycolysis/gluconeogenesis: 18, 18
- Peptide metabolism: 18, 3
- Citric acid cycle: 16, 12
- Cell wall biosynthesis: 16, 13
- Tryptophan metabolism: 15, 13
- NAD metabolism: 15, 11
- Histidine metabolism: 15, 13
- Glycine, serine, alanine, and threonine metabolism: 13, 16
- Vitamin B2 metabolism: 12, 9
- Pyrimidine synthesis: 12, 16
- Terpenoid backbone biosynthesis: 12, 2
- Arginine and proline metabolism: 11, 8
- CoA synthesis: 11, 8
- Purine synthesis: 11, 10
- Methionine and cysteine metabolism: 11, 12
- Phenylalanine metabolism: 11, 10
- Pentose phosphate pathway: 11, 11
- Reactions with no subsystem: 10, 8
- Pyrimidine catabolism: 10, 7
- Fatty acid oxidation: 9, 8
- Purine catabolism: 8, 7
- Aminosugar metabolism: 8, 9
- Heme synthesis: 8, 7
- Vitamin B6 metabolism: 8, 7
- Glutamate metabolism: 7, 7
- Vitamin B12 metabolism: 6, 1
- Pyruvate metabolism: 6, 10
- Alanine and aspartate metabolism: 6, 7
- Lysine metabolism: 6, 5
- Fructose and mannose metabolism: 6, 7
- Butanoate metabolism: 4, 6
- Nucleotide salvage pathway: 4, 4
- Tetrahydrobiopterin metabolism: 4, 4
- Cholesterol metabolism: 4, 2
- Unassigned: 4, 4
- Propanoate metabolism: 3, 6
- Others: 3, 3
- Squalene and cholesterol synthesis: 3, 3
- Galactose metabolism: 3, 3
- ROS detoxification: 3, 8
- Thiamine metabolism: 3, 5
- Tyrosine metabolism: 2, 5
- Aminobenzoate degradation: 2, 4
- Transport, extracellular: 2, 3
- Nucleotide sugar metabolism: 2, 4
- Urea cycle: 2, 1
- tRNA Charging: 2, 2
- Nitrogen metabolism: 2, 2
- Carbon fixation pathways in prokaryotes: 1, 1
- Pentose and glucuronate interconversions: 1, 1
- Glutathione metabolism: 1, 3
- Beta-alanine metabolism: 1, 1
- Biotin metabolism: 1, 3
- Miscellaneous: 1, 4
- Benzoate degradation: 1, 1
- Glyoxylate and dicarboxylate metabolism: 1, 1
- Oxidative phosphorylation: 1, 1
- Sulfur metabolism: 1, 2